# Protein processing in endoplasmic reticulum - Xanthomonas campestris pv. campestris ATCC 33913
KEGG pathway xcc04141
Organism: Xanthomonas campestris pv. campestris ATCC 33913 (Prokaryotes > Bacteria > other Gammaproteobacteria > Xanthomonas)
Genes are placed on KEGG's reference pathway by orthology. The organism may not use every step.
Class: Genetic Information Processing > Folding, sorting and degradation

## Genes
- hsp90xc (XCC1168): Hsp90xo protein [K04079]
- htpG (XCC2393): heat shock protein G [K04079]
- hspA (XCC1047): low molecular weight heat shock protein [K13993]
